Pathway: Pyruvate metabolism - Flavobacterium nakdongense
KEGG pathway fnd00620
Organism: Flavobacterium nakdongense (Prokaryotes > Bacteria > Bacteroidota > Flavobacterium)
Derived from the reference map by orthology, which does not show that the pathway is active here.
Only part of this genome's gene assignments is listed here.
Class: Metabolism > Carbohydrate metabolism

Reactions
- Pyruvate + Thiamin diphosphate => 2-(alpha-Hydroxyethyl)thiamine diphosphate. Pyruvate + Thiamin diphosphate <=> 2-(alpha-Hydroxyethyl)thiamine diphosphate + CO2 (R00014, EC 1.2.4.1). Catalysed by pyruvate dehydrogenase E1 component subunit alpha: pdhA (RF683_07820).
- 2-(alpha-Hydroxyethyl)thiamine diphosphate + Enzyme N6-(lipoyl)lysine <=> [Dihydrolipoyllysine-residue acetyltransferase] S-acetyldihydrolipoyllysine + Thiamin diphosphate (R03270, EC 1.2.4.1). Catalysed by pyruvate dehydrogenase E1 component subunit alpha: pdhA.
- Enzyme N6-(dihydrolipoyl)lysine <=> Enzyme N6-(lipoyl)lysine. Enzyme N6-(dihydrolipoyl)lysine + NAD+ <=> Enzyme N6-(lipoyl)lysine + NADH + H+ (R07618, EC 1.8.1.4). Catalysed by dihydrolipoyl dehydrogenase: lpdA (RF683_05145), lpdA (RF683_06815).
- Phosphoenolpyruvate => Pyruvate. ATP + Pyruvate <=> ADP + Phosphoenolpyruvate (R00200, EC 2.7.1.40). Catalysed by pyruvate kinase: pyk (RF683_00365).
- Acetate <=> Acetyl adenylate. ATP + Acetate <=> Diphosphate + Acetyl adenylate (R00316, EC 6.2.1.1). Catalysed by acetyl-CoA synthetase: acs (RF683_04755).
- Acetyl adenylate <=> Acetyl-CoA. Acetyl adenylate + CoA <=> AMP + Acetyl-CoA (R00236, EC 6.2.1.1). Catalysed by acetyl-CoA synthetase: acs.
- Acetyl-CoA => Malonyl-CoA. ATP + Acetyl-CoA + HCO3- <=> ADP + Orthophosphate + Malonyl-CoA (R00742, EC 6.4.1.2). Catalysed by acetyl-CoA carboxylase, biotin carboxylase subunit: accC (RF683_00935); acetyl-CoA carboxylase carboxyl transferase subunit beta: accD (RF683_08515); acetyl-CoA carboxylase biotin carboxyl carrier protein: accB (RF683_00940).
- Oxaloacetate <=> Phosphoenolpyruvate. ATP + Oxaloacetate <=> ADP + Phosphoenolpyruvate + CO2 (R00341, EC 4.1.1.49). Catalysed by phosphoenolpyruvate carboxykinase (ATP): pckA (RF683_00660).
- Phosphoenolpyruvate => Pyruvate. Nucleoside triphosphate + Pyruvate <=> NDP + Phosphoenolpyruvate (R02320, EC 2.7.1.40). Catalysed by pyruvate kinase: pyk.
- (S)-Malate <=> Fumarate. (S)-Malate <=> Fumarate + H2O (R01082, EC 4.2.1.2). Catalysed by fumarate hydratase, class I: RF683_00255.
